# Various types of N-glycan biosynthesis - Naumovozyma dairenensis
KEGG pathway ndi00513
Organism: Naumovozyma dairenensis (Eukaryotes > Fungi > Ascomycetes > Saccharomycetes)
The steps and any description are KEGG's general ones. This genome's genes are matched to them by orthology.
Class: Metabolism > Glycan biosynthesis and metabolism

N-glycan biosynthesis, high-mannose type (module M00074, complete in this genome):
(1) (Glc)2 (GlcNAc)2 (Man)9 (Asn)1 => (Glc)1 (GlcNAc)2 (Man)9 (Asn)1. H2O + G00171 <=> D-Glucose + G00010 (R05980, EC 3.2.1.207). Catalysed by mannosyl-oligosaccharide alpha-1,3-glucosidase: NDAI0F01900 (NDAI_0F01900).
(2) (Glc)1 (GlcNAc)2 (Man)9 (Asn)1 => (GlcNAc)2 (Man)9 (Asn)1. H2O + G00010 <=> D-Glucose + G00011 (R05981, EC 3.2.1.207). Catalysed by mannosyl-oligosaccharide alpha-1,3-glucosidase: NDAI0F01900.
(3) (GlcNAc)2 (Man)9 (Asn)1 => (GlcNAc)2 (Man)8 (Asn)1. H2O + G00011 <=> D-Mannose + G10694 (R06722, EC 3.2.1.209). Catalysed by endoplasmic reticulum Man9GlcNAc2 1,2-alpha-mannosidase: NDAI0J02870 (NDAI_0J02870).
(4) (GlcNAc)2 (Man)8 (Asn)1 => (GlcNAc)2 (Man)5 (Asn)1. G10694 + 3 H2O <=> G00012 + 3 D-Mannose (R12479, EC 3.2.1.113). Catalysed by mannosyl-oligosaccharide alpha-1,2-mannosidase: NDAI0C06450 (NDAI_0C06450).
(5) (GlcNAc)2 (Man)5 (Asn)1 => (GlcNAc)2 (Man)9 (Asn)1. GDP-D-mannose + G10694 <=> GDP + G01813 (R08599, EC 2.4.1.232). Catalysed by alpha 1,6-mannosyltransferase: NDAI0D03810 (NDAI_0D03810).

Further reactions:
- (Glc)3 (GlcNAc)2 (Man)9 (PP-Dol)1 + Protein asparagine => Dolichyl diphosphate + (Glc)3 (GlcNAc)2 (Man)9 (Asn)1. Protein asparagine + G00008 <=> Dolichyl diphosphate + G00009 (R05976, EC 2.4.99.18). Catalysed by dolichyl-diphosphooligosaccharide---protein glycosyltransferase: NDAI0D03640 (NDAI_0D03640); dolichyl-diphosphooligosaccharide---protein glycosyltransferase subunit 1 (ribophorin I): NDAI0C02440 (NDAI_0C02440); dolichyl-diphosphooligosaccharide---protein glycosyltransferase subunit 2 (ribophorin II): NDAI0H03060 (NDAI_0H03060); dolichyl-diphosphooligosaccharide---protein glycosyltransferase subunit DAD1/OST2: NDAI0F02630 (NDAI_0F02630); dolichyl-diphosphooligosaccharide---protein glycosyltransferase subunit 3/6: NDAI0B04020 (NDAI_0B04020), NDAI0C00930 (NDAI_0C00930); dolichyl-diphosphooligosaccharide---protein glycosyltransferase subunit DDOST/WBP1: NDAI0A08260 (NDAI_0A08260); dolichyl-diphosphooligosaccharide---protein glycosyltransferase subunit 5: NDAI0I03100 (NDAI_0I03100).
- UDP-N-acetyl-D-glucosamine + N-Acetyl-D-glucosaminyldiphosphodolichol <=> UDP + N,N'-Chitobiosyldiphosphodolichol (R05970, EC 2.4.1.141). Catalysed by beta-1,4-N-acetylglucosaminyltransferase: NDAI0H00440 (NDAI_0H00440); beta-1,4-N-acetylglucosaminyltransferase: NDAI0A05570 (NDAI_0A05570).
- GDP-D-mannose + N,N'-Chitobiosyldiphosphodolichol <=> GDP + G00003 (R05972, EC 2.4.1.142). Catalysed by beta-1,4-mannosyltransferase: NDAI0A07910 (NDAI_0A07910).
- GDP-D-mannose + G00003 <=> GDP + G00004 (R05973, EC 2.4.1.132). Catalysed by alpha-1,3/alpha-1,6-mannosyltransferase: NDAI0I00780 (NDAI_0I00780).
- G00005 + GDP-D-mannose <=> G10526 + GDP (R06127, EC 2.4.1.131). Catalysed by alpha-1,2-mannosyltransferase: NDAI0D01260 (NDAI_0D01260).
- G10526 + GDP-D-mannose <=> G00006 + GDP (R06128, EC 2.4.1.131). Catalysed by alpha-1,2-mannosyltransferase: NDAI0D01260.
- GDP-D-mannose + G00004 <=> GDP + G00005 (R06238, EC 2.4.1.257). Catalysed by alpha-1,3/alpha-1,6-mannosyltransferase: NDAI0I00780.
- Dolichyl phosphate D-mannose + G00006 <=> Dolichyl phosphate + G10595 (R06258, EC 2.4.1.258). Catalysed by alpha-1,3-mannosyltransferase: NDAI0E04080 (NDAI_0E04080).
- Dolichyl phosphate D-mannose + G10596 <=> Dolichyl phosphate + G10597 (R06260, EC 2.4.1.260). Catalysed by alpha-1,6-mannosyltransferase: NDAI0K02210 (NDAI_0K02210).
- Dolichyl phosphate D-mannose + G10597 <=> Dolichyl phosphate + G00007 (R06261, EC 2.4.1.261). Catalysed by alpha-1,2-mannosyltransferase: NDAI0F03720 (NDAI_0F03720).

Interactions and regulation (reference wiring, genes placed by orthology):
- Key: -> activation, -| inhibition, => induced expression, =| repressed expression, --- binding, -+- dissociation, ..> indirect effect, -/- lost interaction, ... state change.
- NDAI0J02870 is linked to NDAI0C06450 (relation type not given)

Other genes on the map:
- NDAI0C05250 (NDAI_0C05250): hypothetical protein [K05529; EC 2.4.1.232]
- NDAI0E03020 (NDAI_0E03020): hypothetical protein [K05529; EC 2.4.1.232]
- NDAI0E00290 (NDAI_0E00290): hypothetical protein [K05530; EC 2.4.1.-]
- NDAI0C05140 (NDAI_0C05140): hypothetical protein [K05531; EC 2.4.1.-]
- NDAI0B00360 (NDAI_0B00360): hypothetical protein [K05532; EC 2.4.1.-]
- NDAI0B01250 (NDAI_0B01250): hypothetical protein [K05533; EC 2.4.1.-]
- NDAI0G00340 (NDAI_0G00340): hypothetical protein [K05533; EC 2.4.1.-]
- NDAI0A03800 (NDAI_0A03800): hypothetical protein [K05534; EC 2.4.1.-]
- NDAI0C02540 (NDAI_0C02540): hypothetical protein [K05534; EC 2.4.1.-]
- NDAI0A06500 (NDAI_0A06500): hypothetical protein [K05535; EC 2.4.1.-]
- NDAI0G01790 (NDAI_0G01790): hypothetical protein [K05535; EC 2.4.1.-]
- NDAI0A00780 (NDAI_0A00780): hypothetical protein [K05536; EC 2.4.1.-]

Modules complete in this genome:
- N-glycosylation by oligosaccharyltransferase (M00072)
- N-glycan biosynthesis, high-mannose type (M00074)
